EMBL GEMs Citromicrobium bathyomarinum JL354: Histidine metabolism
Organism: Citromicrobium bathyomarinum JL354
11 reactions and 12 genes.
The model file names no subsystems; reactions are grouped by the subsystem or pathway that their identifiers have in BiGG, VMH, KEGG or MetaCyc, so a group may be only a fragment of its pathway.

reaction | equation | compartment | EC | gene rule | PMID
NFORGLUAH: N-Formyl-L-glutamate amidohydrolase | H2O + N-Formyl-L-glutamate → Formate + L-Glutamate + 2 H+ | cytosol | 3.5.1.68 | WP_029140281.1 | -
HSTPT: Histidinol-phosphate transaminase | L-Glutamate + 3-(Imidazol-4-yl)-2-oxopropyl phosphate → 2-Oxoglutarate + L-Histidinol phosphate | cytosol | 2.6.1.9 | MMEL_RS0106240 | -
HISTP: Histidinol-phosphatase | H2O + L-Histidinol phosphate → L-Histidinol + Phosphate | cytosol | 3.1.3.15 | hisB or MMEL_RS0109810 | -
HISTD: Histidinol dehydrogenase | H2O + L-Histidinol + 2 Nicotinamide adenine dinucleotide → 3 H+ + L-Histidine + 2 Nicotinamide adenine dinucleotide - reduced | cytosol | 1.1.1.23 | hisD | -
PRPPS: Phosphoribosylpyrophosphate synthetase | ATP + Alpha-D-Ribose 5-phosphate ⇌ AMP + H+ + 5-Phospho-alpha-D-ribose 1-diphosphate | cytosol | 2.7.6.1 | MMEL_RS0114920 | -
ATPPRT: ATP phosphoribosyltransferase | ATP + 5-Phospho-alpha-D-ribose 1-diphosphate → Diphosphate + 1-(5-Phosphoribosyl)-ATP | cytosol | 2.4.2.17 | hisG | -
PRATPP: Phosphoribosyl-ATP pyrophosphatase | H2O + 1-(5-Phosphoribosyl)-ATP → H+ + Diphosphate + 1-(5-Phosphoribosyl)-AMP | cytosol | 3.6.1.31 | MMEL_RS0106670 or hisI | -
PRAMPC: Phosphoribosyl-AMP cyclohydrolase | H2O + 1-(5-Phosphoribosyl)-AMP → 1-(5-Phosphoribosyl)-5-[(5-phosphoribosylamino)methylideneamino]imidazole-4-carboxamide | cytosol | 3.5.4.19 | hisI | -
PRMICI: 1-(5-phosphoribosyl)-5-[(5-phosphoribosylamino)methylideneamino)imidazole-4-carboxamide isomerase | 1-(5-Phosphoribosyl)-5-[(5-phosphoribosylamino)methylideneamino]imidazole-4-carboxamide ⇌ 5-[(5-phospho-1-deoxyribulos-1-ylamino)methylideneamino]-1-(5-phosphoribosyl)imidazole-4-carboxamide | cytosol | 5.3.1.16 | hisA | -
IG3PS: Imidazole-glycerol-3-phosphate synthase | L-Glutamine + 5-[(5-phospho-1-deoxyribulos-1-ylamino)methylideneamino]-1-(5-phosphoribosyl)imidazole-4-carboxamide → 5-Amino-1-(5-Phospho-D-ribosyl)imidazole-4-carboxamide + D-erythro-1-(Imidazol-4-yl)glycerol 3-phosphate + L-Glutamate + H+ | cytosol | 4.1.3.- | hisH or hisF or (hisF and hisH) | -
IGPDH: Imidazoleglycerol-phosphate dehydratase | D-erythro-1-(Imidazol-4-yl)glycerol 3-phosphate → H2O + 3-(Imidazol-4-yl)-2-oxopropyl phosphate | cytosol | 4.2.1.19 | hisB | -

Genes: hisG, hisD, hisB, MMEL_RS0109810, MMEL_RS0106240, hisH, hisF, WP_029140281.1, hisI, MMEL_RS0106670, hisA, MMEL_RS0114920